# Cell division > meiotic recombination > DNA strand exchange > HOP2-MND1 presynaptic filament stabilization complex

Organism: Zea mays
Source: MapMan bin assignment (MapMan store resource 537)

Cell division > meiotic recombination > DNA strand exchange > HOP2-MND1 presynaptic filament stabilization complex > component MND1 (1):
- LOC103647183 (meiotic nuclear division protein 1 homolog)

Cell division > meiotic recombination > DNA strand exchange > HOP2-MND1 presynaptic filament stabilization complex > component HOP2 (2):
LOC100282702, LOC103643888

Identifier: 13.3.4.5
Parent bin: Cell division > meiotic recombination > DNA strand exchange
Child terms with annotated genes: Cell division > meiotic recombination > DNA strand exchange > HOP2-MND1 presynaptic filament stabilization complex > component MND1 (1); Cell division > meiotic recombination > DNA strand exchange > HOP2-MND1 presynaptic filament stabilization complex > component HOP2 (2)
